Pathway: Chemical carcinogenesis - DNA adducts - Dipodomys ordii (Ord's kangaroo rat)
KEGG pathway dord05204
Organism: Dipodomys ordii (Ord's kangaroo rat) (Eukaryotes > Animals > Mammals > Rodents)
Derived from the reference map by orthology, which does not show that the pathway is active here.
Class: Human Diseases > Cancer: overview

It has been estimated that exposure to environmental chemical carcinogens may contribute significantly to the causation of a sizable fraction, perhaps a majority, of human cancers. Human carcinogens act through a variety of genotoxic and non-genotoxic mechanisms. Genotoxic carcinogens can attack biological macromolecules such as DNA and RNA either directly or indirectly through metabolism, resulting in the formation of adducts with these macromolecules. If DNA adducts escape cellular repair mechanisms and persist, they may lead to miscoding, resulting in permanent mutations. Mutations cause an undefined number of cell changes, translated into aberrant protein expression and in changes in cell cycle control.

## Genes
- 105994102: carbonyl reductase [NADPH] 1 isoform X1 [K00079; EC 1.1.1.184, 1.1.1.189, 1.1.1.197]
- 105991867: arylamine N-acetyltransferase 2 [K00622; EC 2.3.1.5]
- 105992221: arylamine N-acetyltransferase 2-like [K00622; EC 2.3.1.5]
- 105992232: arylamine N-acetyltransferase 2-like [K00622; EC 2.3.1.5]
- 105980109: UDP-glucuronosyltransferase 1-2-like isoform X1 [K00699; EC 2.4.1.17]
- 105980125: UDP-glucuronosyltransferase 1-9-like [K00699; EC 2.4.1.17]
- 105980211: UDP-glucuronosyltransferase 2B4-like [K00699; EC 2.4.1.17]
- 105980274: UDP-glucuronosyltransferase 2B31-like isoform X1 [K00699; EC 2.4.1.17]
- 105980275: UDP-glucuronosyltransferase 2B31-like isoform X1 [K00699; EC 2.4.1.17]
- 105980276: UDP-glucuronosyltransferase 2B31-like isoform X1 [K00699; EC 2.4.1.17]
- 105988433: LOW QUALITY PROTEIN: UDP-glucuronosyltransferase 2A3-like [K00699; EC 2.4.1.17]
- 105988435: UDP-glucuronosyltransferase 2B15-like [K00699; EC 2.4.1.17]
- Ugt2a1 (105988436): UDP-glucuronosyltransferase 2A1 [K00699; EC 2.4.1.17]
- 105988494: UDP-glucuronosyltransferase 2B15-like [K00699; EC 2.4.1.17]
- 105988496: UDP-glucuronosyltransferase 2B15-like isoform X1 [K00699; EC 2.4.1.17]
- 105988497: UDP-glucuronosyltransferase 2B15-like isoform X1 [K00699; EC 2.4.1.17]
- 105988499: UDP-glucuronosyltransferase 2B31-like isoform X1 [K00699; EC 2.4.1.17]
- 105988500: UDP-glucuronosyltransferase 2B15-like isoform X1 [K00699; EC 2.4.1.17]
- 105988501: UDP-glucuronosyltransferase 2B15-like isoform X1 [K00699; EC 2.4.1.17]
- 105988504: UDP-glucuronosyltransferase 2B15-like [K00699; EC 2.4.1.17]
- 106002380: UDP-glucuronosyltransferase 1-7-like [K00699; EC 2.4.1.17]
- 106002475: UDP-glucuronosyltransferase 1-6-like [K00699; EC 2.4.1.17]
- 106002724: UDP-glucuronosyltransferase 1-7-like [K00699; EC 2.4.1.17]
- 105984148: glutathione S-transferase theta-4 [K00799; EC 2.5.1.18]
- 105984357: glutathione S-transferase theta-1-like [K00799; EC 2.5.1.18]
- 105984364: glutathione S-transferase theta-1-like isoform X1 [K00799; EC 2.5.1.18]
- Gsto2 (105986657): glutathione S-transferase omega-2 [K00799; EC 2.5.1.18]
- Gsto1 (105986770): glutathione S-transferase omega-1 [K00799; EC 2.5.1.18]
- Gsta4 (105987712): glutathione S-transferase A4 [K00799; EC 2.5.1.18]
- 105987713: glutathione S-transferase A4-like [K00799; EC 2.5.1.18]
- 105987814: glutathione S-transferase A3-like [K00799; EC 2.5.1.18]
- 105987815: glutathione S-transferase A1 [K00799; EC 2.5.1.18]
- Mgst3 (105989689): microsomal glutathione S-transferase 3 [K00799; EC 2.5.1.18]
- Mgst1 (105992227): microsomal glutathione S-transferase 1 [K00799; EC 2.5.1.18]
- Mgst2 (105995680): microsomal glutathione S-transferase 2 [K00799; EC 2.5.1.18]
- 105997418: glutathione S-transferase Mu 2-like [K00799; EC 2.5.1.18]
- 105997419: glutathione S-transferase Mu 1-like [K00799; EC 2.5.1.18]
- 105997436: glutathione S-transferase Mu 2 [K00799; EC 2.5.1.18]
- 105997437: glutathione S-transferase Mu 1-like [K00799; EC 2.5.1.18]
- 105997438: glutathione S-transferase Mu 1-like isoform X1 [K00799; EC 2.5.1.18]
- 105997439: glutathione S-transferase Mu 1-like [K00799; EC 2.5.1.18]
- 105997442: glutathione S-transferase Mu 2 [K00799; EC 2.5.1.18]
- 105997443: glutathione S-transferase Mu 1-like [K00799; EC 2.5.1.18]
- Gstm3 (105997484): glutathione S-transferase Mu 3 [K00799; EC 2.5.1.18]
- 105982102: sulfotransferase 1A1-like [K01014; EC 2.8.2.1]
- 105982103: sulfotransferase 1A1-like [K01014; EC 2.8.2.1]
- 106001117: epoxide hydrolase 1-like [K01253; EC 3.3.2.9]
- Hpgds (105995855): hematopoietic prostaglandin D synthase [K04097; EC 5.3.99.2, 2.5.1.18]
- 105982352: cytochrome P450 1A1 [K07408; EC 1.14.14.1]
- 105982353: LOW QUALITY PROTEIN: cytochrome P450 1A2 [K07409; EC 1.14.14.1]
- 105982354: LOW QUALITY PROTEIN: cytochrome P450 1A2-like [K07409; EC 1.14.14.1]
- 105982355: cytochrome P450 1A2-like [K07409; EC 1.14.14.1]
- 105986861: cytochrome P450 1B1 [K07410; EC 1.14.14.1]
- 105999354: cytochrome P450 2C26-like [K07413; EC 1.14.14.1]
- 105999358: cytochrome P450 2C5-like isoform X1 [K07413; EC 1.14.14.1]
- 105999359: cytochrome P450 2C5-like isoform X1 [K07413; EC 1.14.14.1]
- 105999360: cytochrome P450 2C55-like [K07413; EC 1.14.14.1]
- 105999362: cytochrome P450 2C19-like isoform X1 [K07413; EC 1.14.14.1]
- 105999363: LOW QUALITY PROTEIN: cytochrome P450 2C21-like [K07413; EC 1.14.14.1]
- 105999364: cytochrome P450 2C5-like isoform X1 [K07413; EC 1.14.14.1]
- 105999365: cytochrome P450 2C29-like isoform X1 [K07413; EC 1.14.14.1]
- 105999366: cytochrome P450 2C5-like isoform X1 [K07413; EC 1.14.14.1]
- 106001658: cytochrome P450 2C5-like [K07413; EC 1.14.14.1]
- 106001659: cytochrome P450 2C5-like isoform X1 [K07413; EC 1.14.14.1]
- 106001669: cytochrome P450 2C5-like [K07413; EC 1.14.14.1]
- 105998603: cytochrome P450 2E1-like isoform X1 [K07415; EC 1.14.14.-]
- 106000254: cytochrome P450 2E1 [K07415; EC 1.14.14.-]
- 106001755: LOW QUALITY PROTEIN: cytochrome P450 2E1-like [K07415; EC 1.14.14.-]
- 105990893: cytochrome P450 3A13 [K07424; EC 1.14.14.1]
- 105990894: LOW QUALITY PROTEIN: cytochrome P450 3A9-like [K07424; EC 1.14.14.1]
- 105990905: cytochrome P450 3A5 [K07424; EC 1.14.14.1]
- 105997303: cytochrome P450 3A29-like [K07424; EC 1.14.14.1]
- 106001866: cytochrome P450 3A9-like [K07424; EC 1.14.14.1]
- 106000940: bile salt sulfotransferase-like [K11822; EC 2.8.2.14]
- 106000941: bile salt sulfotransferase-like [K11822; EC 2.8.2.14]
- 106000942: bile salt sulfotransferase-like [K11822; EC 2.8.2.14]
- 106000944: bile salt sulfotransferase-like [K11822; EC 2.8.2.14]
- 106000945: bile salt sulfotransferase-like [K11822; EC 2.8.2.14]
- 106000946: bile salt sulfotransferase-like [K11822; EC 2.8.2.14]
- 106000948: bile salt sulfotransferase-like isoform X1 [K11822; EC 2.8.2.14]
- Ptgs2 (105989626): prostaglandin G/H synthase 2 [K11987; EC 1.14.99.1]
- Gstk1 (105989594): glutathione S-transferase kappa 1 [K13299; EC 2.5.1.18]
- Hsd11b1 (105984879): corticosteroid 11-beta-dehydrogenase isozyme 1 [K15680; EC 1.1.1.146]
- Hsd11b1l (105990294): hydroxysteroid 11-beta-dehydrogenase 1-like protein [K15680; EC 1.1.1.146]
- 106001520: cytochrome P450 2C19-like [K17719; EC 1.14.14.51, 1.14.14.52, 1.14.14.53, 1.14.14.-]
- 105989131: glutathione S-transferase P-like [K23790; EC 2.5.1.18]
- 105989276: glutathione S-transferase P [K23790; EC 2.5.1.18]
